A KEGG organism pathway
Organism: Kluyveromyces lactis (Eukaryotes > Fungi > Ascomycetes > Saccharomycetes)
The steps and any description are KEGG's general ones. This genome's genes are matched to them by orthology.

Reactions:
- L-Asparagine => L-Aspartate. L-Asparagine + H2O <=> L-Aspartate + Ammonia (R00485, EC 3.5.1.1). Catalysed by L-asparaginase: KLLA0_D12980g.
- 3-Cyano-L-alanine => gamma-Glutamyl-beta-cyanoalanine. 3-Cyano-L-alanine + L-Glutamate <=> gamma-Glutamyl-beta-cyanoalanine + H2O (R03970, EC 2.3.2.2). Catalysed by gamma-glutamyltranspeptidase / glutathione hydrolase: KLLA0_C05236g, KLLA0_F23012g.
- 3-Aminopropiononitrile => gamma-Glutamyl-beta-aminopropiononitrile. 3-Aminopropiononitrile + L-Glutamate <=> gamma-Glutamyl-beta-aminopropiononitrile + H2O (R03971, EC 2.3.2.2). Catalysed by gamma-glutamyltranspeptidase / glutathione hydrolase: KLLA0_C05236g, KLLA0_F23012g.
- Dhurrin => (S)-4-Hydroxymandelonitrile. Dhurrin + H2O <=> (S)-4-Hydroxymandelonitrile + beta-D-Glucose (R10035, EC 3.2.1.21). Catalysed by beta-glucosidase: KLLA0_E14631g, KLLA0_D00330g, KLLA0_E25081g.
- Glycine <=> L-Serine. 5,10-Methylenetetrahydrofolate + Glycine + H2O <=> Tetrahydrofolate + L-Serine (R00945, EC 2.1.2.1). Catalysed by glycine hydroxymethyltransferase: KLLA0_F08921g, KLLA0_F01210g.
- Prunasin => Mandelonitrile. Prunasin + H2O <=> Mandelonitrile + D-Glucose (R02558, EC 3.2.1.21). Catalysed by beta-glucosidase: KLLA0_E14631g, KLLA0_D00330g, KLLA0_E25081g.
- Amygdalin => Prunasin. Prunasin + D-Glucose <=> Amygdalin + H2O (R02985, EC 3.2.1.21). Catalysed by beta-glucosidase: KLLA0_E14631g, KLLA0_D00330g, KLLA0_E25081g.
- Lotaustralin => (2R)-2-Hydroxy-2-methylbutanenitrile. Lotaustralin + H2O <=> (2R)-2-Hydroxy-2-methylbutanenitrile + beta-D-Glucose (R10039, EC 3.2.1.21). Catalysed by beta-glucosidase: KLLA0_E14631g, KLLA0_D00330g, KLLA0_E25081g.
- Linamarin => Acetone cyanohydrin. Linamarin + H2O <=> Acetone cyanohydrin + beta-D-Glucose (R10040, EC 3.2.1.21). Catalysed by beta-glucosidase: KLLA0_E14631g, KLLA0_D00330g, KLLA0_E25081g.

The pathway described above: Cyanoamino acid metabolism - Kluyveromyces lactis
KEGG pathway kla00460
Class: Metabolism > Metabolism of other amino acids
